L-tryptophan biosynthesis in Mycobacterium talmoniae

Class: Amino-acid biosynthesis. Proteins placed by automatic annotation (unreviewed entries).

Sub-pathway: L-tryptophan from chorismate
Step 1 of 5: anthranilate synthase (EC 4.1.3.27). Genes: trpE (BKN37_11470, A0A1S1NJL5)
  chorismate + L-glutamine = anthranilate + pyruvate + L-glutamate + H(+) [RHEA:21732]
Step 3 of 5: phosphoribosylanthranilate isomerase (EC 5.3.1.24); 1-(5-phosphoribosyl)-5-[(5-phosphoribosylamino)methylideneamino]imidazole-4-carboxamide isomerase (EC 5.3.1.16). Genes: priA (BKN37_16620, A0A1S1NH40)
  N-(5-phospho-beta-D-ribosyl)anthranilate = 1-(2-carboxyphenylamino)-1-deoxy-D-ribulose 5-phosphate [RHEA:21540]
  1-(5-phospho-beta-D-ribosyl)-5-[(5-phospho-beta-D-ribosylamino)methylideneamino]imidazole-4-carboxamide = 5-[(5-phospho-1-deoxy-D-ribulos-1-ylimino)methylamino]-1-(5-phospho-beta-D-ribosyl)imidazole-4-carboxamide [RHEA:15469]
Step 4 of 5: indole-3-glycerol-phosphate synthase (EC 4.1.1.48). Genes: trpC (BKN37_22905, A0A1S1N8K6)
  1-(2-carboxyphenylamino)-1-deoxy-D-ribulose 5-phosphate + H(+) = (1S,2R)-1-C-(indol-3-yl)glycerol 3-phosphate + CO2 + H2O [RHEA:23476]
Step 5 of 5: tryptophan synthase (EC 4.2.1.20). Genes: trpA (BKN37_22915, A0A1S1N3K8), trpB (BKN37_22910, A0A1S1N8J9)
  (1S,2R)-1-C-(indol-3-yl)glycerol 3-phosphate + L-serine = D-glyceraldehyde 3-phosphate + L-tryptophan + H2O [RHEA:10532]
